One subsystem of 7998 (GEMsforTrophicLevels), a genome-scale metabolic model of Ictalurus punctatus: 34 reactions and 13 genes.

- H+ + NADPH + O2 + vitamin D3 -> calcidiol + H2O + NADP+ in the mitochondria. HMR_2117 (EC 1.14.13.-), encoded by ENSIPUG00000009074 or ENSIPUG00000009127 or ENSIPUG00000009162 or ENSIPUG00000012197. PMID 7937829.
- 23s,25-dihydroxyvitamin D3 + H2O + NADP+ <-> calcidiol + H+ + NADPH + O2 in the mitochondria. HMR_2130 (EC 1.14.13.-), encoded by ENSIPUG00000001195 or ENSIPUG00000021232 or ENSIPUG00000024013. PMID 11012668.
- calcidiol + H+ + NADPH + O2 -> (24R)-24,25-dihydroxycalciol + H2O + NADP+ in the mitochondria. HMR_2138 (EC 1.14.13.126), encoded by ENSIPUG00000024718. PMID 12466393, 12485911.
- (24R)-24,25-dihydroxycalciol + H+ + NADH + O2 -> calcitetrol + H2O + NAD+ in the mitochondria. HMR_2140 (EC 1.14.13.126), encoded by ENSIPUG00000024718.
- calcitetrol + H+ + NADPH + O2 -> 24-oxo-1alpha,25-dihydroxyvitamin D3 + 2 H2O + NADP+ in the mitochondria. HMR_2143 (EC 1.14.13.-), encoded by ENSIPUG00000001195 or ENSIPUG00000021232 or ENSIPUG00000024013.
- 24-oxo-1alpha,25-dihydroxyvitamin D3 + H+ + NADPH + O2 -> 24-oxo-1alpha,23,25-trihydroxyvitamin D3 + H2O + NADP+ in the mitochondria. HMR_2145 (EC 1.14.13.-), encoded by ENSIPUG00000001195 or ENSIPUG00000021232 or ENSIPUG00000024013. PMID 11012668.
- (24R)-24,25-dihydroxycalciol + H+ + NADPH + O2 -> calcitetrol + H2O + NADP+ in the mitochondria. HMR_8006, no gene assigned.
- (24R)-24,25-dihydroxycalciol + H+ + NADH + O2 -> 23S,25,26-trihydroxyvitamin D3 + H2O + NAD+ in the mitochondria. RE1309 (EC 3.4.24.16), encoded by ENSIPUG00000024718. PMID 11012668.
- 23S,25,26-trihydroxyvitamin D3 + O2 -> 25-hydroxyvitamin D3-26,23-lactol + H2O2 in the mitochondria. HMR_2134 (EC 1.14.13.-), encoded by ENSIPUG00000001195 or ENSIPUG00000021232 or ENSIPUG00000024013. PMID 11012668.
- 25-hydroxyvitamin D3-26,23-lactol + O2 -> 25-hydroxyvitamin D3-26,23-lactone + H2O2 in the mitochondria. HMR_2136 (EC 1.14.13.-), encoded by ENSIPUG00000001195 or ENSIPUG00000021232 or ENSIPUG00000024013. PMID 11012668.
- calcidiol + H+ + NADPH + O2 -> calcitriol + H2O + NADP+ in the mitochondria. HMR_8008, encoded by ENSIPUG00000000936 and ENSIPUG00000009849 and ENSIPUG00000010871 and ENSIPUG00000012044.
- 23s,25-dihydroxyvitamin D3 + H+ + NADH + O2 -> 23S,25,26-trihydroxyvitamin D3 + H2O + NAD+ in the mitochondria. HMR_2132 (EC 1.14.13.-), encoded by ENSIPUG00000001195 or ENSIPUG00000021232 or ENSIPUG00000024013. PMID 11012668.
- H+ + NADPH + O2 + vitamin D2 -> 25-hydroxyvitamin D2 + H2O + NADP+ in the mitochondria. HMR_7996 (EC 1.14.13.15), encoded by ENSIPUG00000009074 or ENSIPUG00000009127 or ENSIPUG00000009162 or ENSIPUG00000012197.
- 25-hydroxyvitamin D2 + H+ + NADPH + O2 -> 24R,25-dihyoxyvitamin D2 + H2O + NADP+ in the mitochondria. HMR_7999 (EC 1.14.13.126), encoded by ENSIPUG00000024718.
- 24R,25-dihyoxyvitamin D2 + H+ + NADPH + O2 -> 1-alpha,24R,25-trihydroxyvitamin D2 + H2O + NADP+ in the mitochondria. HMR_8003, no gene assigned.
- 25-hydroxyvitamin D2 + H+ + NADPH + O2 -> 1-alpha,25-dihydroxyvitamin D2 + H2O + NADP+ in the mitochondria. HMR_8004, encoded by ENSIPUG00000000936 and ENSIPUG00000009849 and ENSIPUG00000010871 and ENSIPUG00000012044.
- 1-alpha,25-dihydroxyvitamin D2 + H+ + NADPH + O2 -> 1-alpha,24R,25-trihydroxyvitamin D2 + H2O + NADP+ in the mitochondria. HMR_8005, no gene assigned.
- lumisterol 3 <-> previtamin D3 in the cytosol. HMR_8012, no gene assigned.
- previtamin D3 <-> provitamin D3 in the cytosol. HMR_8011, no gene assigned.
- provitamin D3 -> vitamin D3 in the cytosol. HMR 2114, no gene assigned.
- H+ + NADPH + O2 + vitamin D3 -> calcidiol + H2O + NADP+ in the cytosol. HMR_2115 (EC 1.14.13.159), encoded by ENSIPUG00000003618. PMID 15465040, 7937829.
- calcidiol + H+ + NADPH + O2 -> calcitriol + H2O + NADP+ in the cytosol. HMR_2118 (EC 1.14.13.13), encoded by ENSIPUG00000000936 and ENSIPUG00000009849 and ENSIPUG00000010871 and ENSIPUG00000012044. PMID 11856765, 12855575.
- calcidiol + H+ + NADPH + O2 -> 23s,25-dihydroxyvitamin D3 + H2O + NADP+ in the cytosol. HMR_2129 (EC 1.14.13.-), encoded by ENSIPUG00000001195 or ENSIPUG00000021232 or ENSIPUG00000024013. PMID 11012668.
- 23s,25-dihydroxyvitamin D3 + H+ + NADH + O2 -> 23S,25,26-trihydroxyvitamin D3 + H2O + NAD+ in the cytosol. HMR_2131 (EC 1.14.13.-), encoded by ENSIPUG00000001195 or ENSIPUG00000021232 or ENSIPUG00000024013. PMID 11012668.
- 23S,25,26-trihydroxyvitamin D3 + O2 -> 25-hydroxyvitamin D3-26,23-lactol + H2O2 in the cytosol. HMR_2133 (EC 1.14.13.-), encoded by ENSIPUG00000001195 or ENSIPUG00000021232 or ENSIPUG00000024013. PMID 11012668.
- 25-hydroxyvitamin D3-26,23-lactol + O2 -> 25-hydroxyvitamin D3-26,23-lactone + H2O2 in the cytosol. HMR_2135 (EC 1.14.13.-), encoded by ENSIPUG00000001195 or ENSIPUG00000021232 or ENSIPUG00000024013. PMID 11012668.
- calcidiol + H+ + NADPH + O2 -> (24R)-24,25-dihydroxycalciol + H2O + NADP+ in the cytosol. HMR_2137 (EC 1.14.13.126), encoded by ENSIPUG00000024718. PMID 12466393, 12485911.
- (24R)-24,25-dihydroxycalciol + H+ + NADH + O2 -> calcitetrol + H2O + NAD+ in the cytosol. HMR_2139 (EC 1.14.13.126), encoded by ENSIPUG00000024718.
- calcitetrol + H+ + NADPH + O2 -> 24-oxo-1alpha,25-dihydroxyvitamin D3 + 2 H2O + NADP+ in the cytosol. HMR_2142 (EC 1.14.13.-), encoded by ENSIPUG00000001195 or ENSIPUG00000021232 or ENSIPUG00000024013.
- 24-oxo-1alpha,25-dihydroxyvitamin D3 + H+ + NADPH + O2 -> 24-oxo-1alpha,23,25-trihydroxyvitamin D3 + H2O + NADP+ in the cytosol. HMR_2144 (EC 1.14.13.-), encoded by ENSIPUG00000001195 or ENSIPUG00000021232 or ENSIPUG00000024013. PMID 11012668.
- previtamin D3 <-> vitamin D3 in the cytosol. HMR_8014, no gene assigned.
- previtamin D3 <-> tachysterol 3 in the cytosol. HMR_8013, no gene assigned.
- NADPH + O2 + 24,25,26,27-Tetranor-23-Oxo-Hydroxyvitamin D3 -> calcitroic acid + H2O + NADP+ in the cytosol. RE3144 (EC 2.3.1.16), no gene assigned. PMID 11012668.
- NADPH + O2 + 24,25,26,27-Tetranor-23-Oxo-Hydroxyvitamin D3 -> calcitroic acid + H2O + NADP+ in the mitochondria. RE3144, encoded by ENSIPUG00000024718. PMID 11012668.

Genes: ENSIPUG00000003618, ENSIPUG00000009074, ENSIPUG00000009127, ENSIPUG00000009162, ENSIPUG00000012197, ENSIPUG00000000936, ENSIPUG00000009849, ENSIPUG00000010871, ENSIPUG00000012044, ENSIPUG00000001195, ENSIPUG00000021232, ENSIPUG00000024013, ENSIPUG00000024718

Subsystem: Vitamin D metabolism